# Selenocompound metabolism - Streptomyces akebiae
KEGG pathway sakb00450
Organism: Streptomyces akebiae (Prokaryotes > Bacteria > Actinomycetota > Streptomyces)
Projected from a reference pathway through KEGG orthologs, so not all of it need apply to this organism.
Class: Metabolism > Metabolism of other amino acids

Reactions:
- L-Selenocysteine => L-Alanine + Hydrogen selenide. L-Selenocysteine + Reduced acceptor <=> Hydrogen selenide + L-Alanine + Acceptor (R03599, EC 4.4.1.16). Catalysed by cysteine desulfurase / selenocysteine lyase: K1J60_09560, K1J60_34335.
- Selenate => Adenylyl selenate. ATP + Selenate <=> Diphosphate + Adenylyl selenate (R04929, EC 2.7.7.4). Catalysed by sulfate adenylyltransferase subunit 1: K1J60_10250, K1J60_11210; sulfate adenylyltransferase subunit 2: cysD (K1J60_10245), cysD (K1J60_11205).
- Se-Methyl-L-selenocysteine => Methaneselenol. Se-Methyl-L-selenocysteine + H2O <=> Pyruvate + Ammonia + Methaneselenol (R09366, EC 4.4.1.1). Catalysed by cystathionine gamma-lyase: K1J60_22115.
- L-Selenocysteine => L-Selenocystathionine. O-Phosphorylhomoserine + L-Selenocysteine <=> L-Selenocystathionine + Orthophosphate (R04944, EC 2.5.1.48). Catalysed by cystathionine gamma-synthase: K1J60_15955.
- Selenohomocysteine => L-Selenomethionine. Selenohomocysteine + 5-Methyltetrahydropteroyltri-L-glutamate <=> L-Selenomethionine + Tetrahydropteroyltri-L-glutamate (R09365, EC 2.1.1.13). Catalysed by 5-methyltetrahydrofolate--homocysteine methyltransferase: metH (K1J60_36010).
- L-Selenomethionine => Methaneselenol. L-Selenomethionine + H2O <=> Methaneselenol + Ammonia + 2-Oxobutanoate (R04770, EC 4.4.1.1). Catalysed by cystathionine gamma-lyase: K1J60_22115.
- L-Selenomethionine => Selenomethionyl-tRNA(Met). ATP + L-Selenomethionine + tRNA(Met) <=> AMP + Diphosphate + Selenomethionyl-tRNA(Met) (R04773, EC 6.1.1.10). Catalysed by methionyl-tRNA synthetase: metG (K1J60_21420).
- L-Selenocysteine => L-Selenocystathionine. O-Succinyl-L-homoserine + L-Selenocysteine <=> L-Selenocystathionine + Succinate (R04946, EC 2.5.1.48). Catalysed by cystathionine gamma-synthase: K1J60_15955.
- Selenite => Hydrogen selenide. Hydrogen selenide + 3 NADP+ + 3 H2O <=> Selenite + 3 NADPH + 5 H+ (R03596, EC 1.8.1.9). Catalysed by thioredoxin reductase (NADPH): K1J60_02010, trxB (K1J60_21970), trxB (K1J60_30230), trxB (K1J60_30875).
- Methylselenic acid => Methaneselenol. 2 NADPH + 2 H+ + Methylselenic acid <=> 2 NADP+ + 2 H2O + Methaneselenol (R09372, EC 1.8.1.9). Catalysed by thioredoxin reductase (NADPH): K1J60_02010, trxB.
